Siroheme biosynthesis in Cytobacillus firmus

Class: Porphyrin-containing compound metabolism. Proteins placed by automatic annotation (unreviewed entries).

Sub-pathway: sirohydrochlorin from precorrin-2
Step 1 of 1: precorrin-2 dehydrogenase (EC 1.3.1.76). Genes: DFO70_11340 (A0A366JLW3), DFO70_101347 (A0A366K478)
  precorrin-2 + NAD(+) = sirohydrochlorin + NADH + 2 H(+) [RHEA:15613]
